A KEGG organism pathway
Organism: Bartonella elizabethae (Prokaryotes > Bacteria > Alphaproteobacteria > Bartonella)
Derived from the reference map by orthology, which does not show that the pathway is active here.

Genes:
nth (NCTC12898_01711): Endonuclease III [K10773; EC 3.2.2.-, 4.2.99.18]
mutY (NCTC12898_00307): A/G-specific adenine glycosylase [K03575; EC 3.2.2.31]
mutM (NCTC12898_00138): Formamidopyrimidine-DNA glycosylase [K10563; EC 3.2.2.23, 4.2.99.18]
tag (NCTC12898_01093): DNA-3-methyladenine glycosylase 1 [K01246; EC 3.2.2.20]
NCTC12898_00421: uracil-DNA glycosylase, family 4 [K21929; EC 3.2.2.27]
NCTC12898_00438: uracil-DNA glycosylase, family 4 [K21929; EC 3.2.2.27]
xthA_1 (NCTC12898_00965): Exodeoxyribonuclease III [K01142; EC 3.1.11.2]
xthA_2 (NCTC12898_01489): Exodeoxyribonuclease III [K01142; EC 3.1.11.2]
polA (NCTC12898_01626): DNA polymerase I [K02335; EC 2.7.7.7]
recJ (NCTC12898_00920): Single-stranded-DNA-specific exonuclease recJ [K07462; EC 3.1.-.-]
ligA (NCTC12898_01020): DNA ligase [K01972; EC 6.5.1.2]

Name of this pathway: Base excision repair - Bartonella elizabethae
KEGG pathway bez03410
Class: Genetic Information Processing > Replication and repair

Base excision repair (BER) is the predominant DNA damage repair pathway for the processing of small base lesions, derived from oxidation and alkylation damages. BER is normally defined as DNA repair initiated by lesion-specific DNA glycosylases and completed by either of the two sub-pathways: short-patch BER where only one nucleotide is replaced and long-patch BER where 2-13 nucleotides are replaced. Each sub-pathway of BER relies on the formation of protein complexes that assemble at the site of the DNA lesion and facilitate repair in a coordinated fashion. This process of complex formation appears to provide an increase in specificity and efficiency to the BER pathway, thereby facilitating the maintenance of genome integrity by preventing the accumulation of highly toxic repair intermediates.
